Riboflavin biosynthesis in Marinilabilia rubra

Class: Cofactor biosynthesis. Proteins placed by automatic annotation (unreviewed entries).

Sub-pathway: 2-hydroxy-3-oxobutyl phosphate from D-ribulose 5-phosphate
Step 1 of 1: 3,4-dihydroxy-2-butanone-4-phosphate synthase (EC 4.1.99.12); GTP cyclohydrolase II (EC 3.5.4.25). Genes: ribBA (DDZ16_12545, A0A2U2B7M8)
  D-ribulose 5-phosphate = (2S)-2-hydroxy-3-oxobutyl phosphate + formate + H(+) [RHEA:18457]
  GTP + 4 H2O = 2,5-diamino-6-hydroxy-4-(5-phosphoribosylamino)-pyrimidine + formate + 2 phosphate + 3 H(+) [RHEA:23704]

Sub-pathway: 5-amino-6-(D-ribitylamino)uracil from GTP
Step 2 of 4: diaminohydroxyphosphoribosylaminopyrimidine deaminase (EC 3.5.4.26); 5-amino-6-(5-phosphoribosylamino)uracil reductase (EC 1.1.1.193). Genes: ribD (DDZ16_09945, A0A2U2B8E3)
  2,5-diamino-6-hydroxy-4-(5-phosphoribosylamino)-pyrimidine + H2O + H(+) = 5-amino-6-(5-phospho-D-ribosylamino)uracil + NH4(+) [RHEA:21868]
  5-amino-6-(5-phospho-D-ribitylamino)uracil + NADP(+) = 5-amino-6-(5-phospho-D-ribosylamino)uracil + NADPH + H(+) [RHEA:17845]

Sub-pathway: riboflavin from 2-hydroxy-3-oxobutyl phosphate and 5-amino-6-(D-ribitylamino)uracil
Step 1 of 2: 6,7-dimethyl-8-ribityllumazine synthase (EC 2.5.1.78). Genes: ribH (DDZ16_03780, A0A2U2BCG6)
  (2S)-2-hydroxy-3-oxobutyl phosphate + 5-amino-6-(D-ribitylamino)uracil = 6,7-dimethyl-8-(1-D-ribityl)lumazine + phosphate + 2 H2O + H(+) [RHEA:26152]
